Organism: Gloeothece citriformis PCC 7424. Proteins placed by automatic annotation (unreviewed entries).

Sub-pathway: prephenate from chorismate
Step 1 of 1: chorismate mutase (EC 5.4.99.5). Genes: PCC7424_5344 (B7KJL4)
  chorismate = prephenate [RHEA:13897]

Pathway: prephenate biosynthesis (metabolic intermediate biosynthesis) in Gloeothece citriformis PCC 7424.
